Receptor: anxa2b
Organism: Danio rerio

Ligands in cell-cell communication lists:
icn: listed by ConnectomeDB2025; inferred from the human pair; PMID 15788416, 28669632
plat: listed by ConnectomeDB2025; inferred from the human pair; PMID 22677557
plg: listed by ConnectomeDB2025; inferred from the human pair; PMID 12724354